Type IVB secretion/DNA transfer system in Halosimplex rubrum R27

Genome GCF_013415885.1 (Euryarchaeota); 1 of 7 orthologous groups present.

- DotG, Type IVB secretion/DNA transfer system protein DotG/IcmE, contains pentapeptide repeats (COG1357): HZS55_RS06905 (WP_179910972.1, 727 aa), HZS55_RS22470 (WP_218927247.1, 259 aa)
Not found in this genome: DotC (COG6034), DotD (COG6035), DotE (COG6036), DotF (COG6037), DotH (COG6038), DotN (COG6039)
